Organism: Tarenaya hassleriana
Source: MapMan bin assignment (PLAZA 5.0)

Genes assigned to this bin (3):
- THA.LOC104801755
- THA.LOC104804947
- THA.LOC104823771

MapMan bin: Nucleotide metabolism > purines > catabolism > urate oxidase (UOX)
Identifier: 6.1.5.5
Parent bin: Nucleotide metabolism > purines > catabolism
